A KEGG organism pathway
Organism: Dietzia cinnamea (Prokaryotes > Bacteria > Actinomycetota > Dietzia)
Derived from the reference map by orthology, which does not show that the pathway is active here.
Only part of this genome's gene assignments is listed here.

Reactions:
- L-Selenocysteine => L-Alanine + Hydrogen selenide. L-Selenocysteine + Reduced acceptor <=> Hydrogen selenide + L-Alanine + Acceptor (R03599, EC 4.4.1.16). Catalysed by cysteine desulfurase / selenocysteine lyase: VYL96_08075.
- Hydrogen selenide => Selenophosphoric acid. ATP + Hydrogen selenide + H2O <=> AMP + Selenophosphoric acid + Orthophosphate (R03595, EC 2.7.9.3). Catalysed by selenide, water dikinase: selD (VYL96_16315).
- L-Seryl-tRNA(Sec) + Selenophosphoric acid => L-Selenocysteinyl-tRNA(Sec). L-Seryl-tRNA(Sec) + Selenophosphoric acid <=> L-Selenocysteinyl-tRNA(Sec) + Orthophosphate (R08219, EC 2.9.1.1). Catalysed by L-seryl-tRNA(Ser) seleniumtransferase: selA (VYL96_16305).
- Selenate => Adenylyl selenate. ATP + Selenate <=> Diphosphate + Adenylyl selenate (R04929, EC 2.7.7.4). Catalysed by bifunctional enzyme CysN/CysC: cysN (VYL96_12490); sulfate adenylyltransferase subunit 2: cysD (VYL96_12495).
- Selenohomocysteine => L-Selenomethionine. Selenohomocysteine + 5-Methyltetrahydropteroyltri-L-glutamate <=> L-Selenomethionine + Tetrahydropteroyltri-L-glutamate (R09365, EC 2.1.1.13). Catalysed by 5-methyltetrahydrofolate--homocysteine methyltransferase: metH (VYL96_07840).
- L-Selenomethionine => Selenomethionyl-tRNA(Met). ATP + L-Selenomethionine + tRNA(Met) <=> AMP + Diphosphate + Selenomethionyl-tRNA(Met) (R04773, EC 6.1.1.10). Catalysed by methionyl-tRNA synthetase: metG (VYL96_10975).
- Selenite => Hydrogen selenide. Hydrogen selenide + 3 NADP+ + 3 H2O <=> Selenite + 3 NADPH + 5 H+ (R03596, EC 1.8.1.9). Catalysed by thioredoxin reductase (NADPH): trxB (VYL96_16805).
- Methylselenic acid => Methaneselenol. 2 NADPH + 2 H+ + Methylselenic acid <=> 2 NADP+ + 2 H2O + Methaneselenol (R09372, EC 1.8.1.9). Catalysed by thioredoxin reductase (NADPH): trxB.

Name of this pathway: Selenocompound metabolism - Dietzia cinnamea
KEGG pathway dcd00450
Class: Metabolism > Metabolism of other amino acids
